Arginine and proline metabolism - Chromobacterium violaceum
KEGG pathway cvi00330
Organism: Chromobacterium violaceum (Prokaryotes > Bacteria > Betaproteobacteria > Chromobacterium)
The steps and any description are KEGG's general ones. This genome's genes are matched to them by orthology.
Class: Metabolism > Amino acid metabolism

## Arginine succinyltransferase pathway, arginine => glutamate (module M00879, complete in this genome)
(1) L-Arginine => N2-Succinyl-L-arginine. Succinyl-CoA + L-Arginine <=> CoA + N2-Succinyl-L-arginine (R00832, EC 2.3.1.109). Catalysed by arginine N-succinyltransferase: aruF (CV_1497), astA (CV_1498).
(2) N2-Succinyl-L-arginine => N2-Succinyl-L-ornithine. N2-Succinyl-L-arginine + 2 H2O <=> N2-Succinyl-L-ornithine + CO2 + 2 Ammonia (R04189, EC 3.5.3.23). Catalysed by succinylarginine dihydrolase: aruB (CV_1500).
(3) N2-Succinyl-L-ornithine => N-Succinyl-L-glutamate 5-semialdehyde. N2-Succinyl-L-ornithine + 2-Oxoglutarate <=> N-Succinyl-L-glutamate 5-semialdehyde + L-Glutamate (R04217, EC 2.6.1.81). Catalysed by succinylornithine aminotransferase: aruC (CV_1496).
(4) N-Succinyl-L-glutamate 5-semialdehyde => N-Succinyl-L-glutamate. N-Succinyl-L-glutamate 5-semialdehyde + NAD+ + H2O <=> N-Succinyl-L-glutamate + NADH + H+ (R05049, EC 1.2.1.71). Catalysed by succinylglutamic semialdehyde dehydrogenase: aruD (CV_1499).
(5) N-Succinyl-L-glutamate => L-Glutamate. N-Succinyl-L-glutamate + H2O <=> L-Glutamate + Succinate (R00411, EC 3.5.1.96). Catalysed by succinylglutamate desuccinylase: astE (CV_2877).

## Proline biosynthesis, glutamate => proline (module M00015, complete in this genome)
(1) L-Glutamate => L-Glutamyl 5-phosphate. ATP + L-Glutamate <=> ADP + L-Glutamyl 5-phosphate (R00239, EC 2.7.2.11). Catalysed by glutamate 5-kinase: proB (CV_4212).
(2) L-Glutamyl 5-phosphate => L-Glutamate 5-semialdehyde. L-Glutamate 5-semialdehyde + Orthophosphate + NADP+ <=> L-Glutamyl 5-phosphate + NADPH + H+ (R03313, EC 1.2.1.41). Catalysed by glutamate-5-semialdehyde dehydrogenase: proA (CV_4289).
(3) L-Glutamate 5-semialdehyde <=> (S)-1-Pyrroline-5-carboxylate. L-Glutamate 5-semialdehyde <=> (S)-1-Pyrroline-5-carboxylate + H2O (R03314). Non-enzymatic.
(4) (S)-1-Pyrroline-5-carboxylate <=> L-Proline. L-Proline + NADP+ <=> (S)-1-Pyrroline-5-carboxylate + NADPH + H+ (R01251, EC 1.5.1.2). Catalysed by pyrroline-5-carboxylate reductase: proC (CV_0177).

## Proline degradation, proline => glutamate (module M00970, complete in this genome)
(1) L-Proline => (S)-1-Pyrroline-5-carboxylate. L-Proline + Quinone <=> (S)-1-Pyrroline-5-carboxylate + Hydroquinone (R01253, EC 1.5.5.2). Catalysed by RHH-type transcriptional regulator, proline utilization regulon repressor / proline dehydrogenase / delta 1-pyrroline-5-carboxylate dehydrogenase: putA (CV_1538).
(2) (S)-1-Pyrroline-5-carboxylate <=> L-Glutamate 5-semialdehyde. L-Glutamate 5-semialdehyde <=> (S)-1-Pyrroline-5-carboxylate + H2O (R03314). Non-enzymatic.
(3) L-Glutamate 5-semialdehyde => L-Glutamate. L-Glutamate 5-semialdehyde + NADP+ + H2O <=> L-Glutamate + NADPH + H+ (R13148, EC 1.2.1.88). Catalysed by RHH-type transcriptional regulator, proline utilization regulon repressor / proline dehydrogenase / delta 1-pyrroline-5-carboxylate dehydrogenase: putA.

## Polyamine biosynthesis, arginine => agmatine => putrescine => spermidine (module M00133, partly present)
(1) L-Arginine => Agmatine. L-Arginine <=> Agmatine + CO2 (R00566, EC 4.1.1.19). Catalysed by arginine decarboxylase: adi (CV_4040); arginine decarboxylase: speA (CV_2876).
(2) Agmatine => Putrescine. Agmatine + H2O <=> Putrescine + Urea (R01157, EC 3.5.3.11). Catalysed by agmatinase: speB (CV_0490).
(3) New starting compound: S-Adenosyl-L-methionine => S-Adenosylmethioninamine. Reaction R00178. No gene is listed for this step.
(4) S-Adenosylmethioninamine + Putrescine => Spermidine. S-Adenosylmethioninamine + Putrescine <=> 5'-Methylthioadenosine + Spermidine (R01920, EC 2.5.1.16). Catalysed by spermidine synthase: CV_4130.

## GABA biosynthesis, prokaryotes, putrescine => GABA (module M00136, partly present)
(1) Putrescine => gamma-L-Glutamylputrescine. Reaction R07414. No gene is listed for this step.
(2) gamma-L-Glutamylputrescine => gamma-Glutamyl-gamma-aminobutyraldehyde. gamma-L-Glutamylputrescine + H2O + Oxygen <=> gamma-Glutamyl-gamma-aminobutyraldehyde + Ammonia + Hydrogen peroxide (R07415, EC 1.4.3.-). Catalysed by gamma-glutamylputrescine oxidase: ordL (CV_1334).
(3) gamma-Glutamyl-gamma-aminobutyraldehyde => 4-(L-gamma-Glutamylamino)butanoate. gamma-Glutamyl-gamma-aminobutyraldehyde + NAD+ + H2O <=> 4-(L-gamma-Glutamylamino)butanoate + NADH + H+ (R07417, EC 1.2.1.99). Catalysed by 4-(gamma-glutamylamino)butanal dehydrogenase: CV_2019, CV_1222. Alternatively: gamma-Glutamyl-gamma-aminobutyraldehyde + NADP+ + H2O <=> 4-(L-gamma-Glutamylamino)butanoate + NADPH + H+ (R07418, EC 1.2.1.99). Catalysed by 4-(gamma-glutamylamino)butanal dehydrogenase: CV_2019, CV_1222.
(4) 4-(L-gamma-Glutamylamino)butanoate => 4-Aminobutanoate. Reaction R07419. No gene is listed for this step.

## Further reactions
* (S)-1-Pyrroline-5-carboxylate <=> L-Proline. L-Proline + NAD+ <=> (S)-1-Pyrroline-5-carboxylate + NADH + H+ (R01248, EC 1.5.1.2). Catalysed by pyrroline-5-carboxylate reductase: proC.
* Agmatine => N-Carbamoylputrescine. Agmatine + H2O <=> N-Carbamoylputrescine + Ammonia (R01416, EC 3.5.3.12). Catalysed by agmatine deiminase: CV_3258.
* Putrescine => 4-Aminobutyraldehyde. Putrescine + Pyruvate <=> 4-Aminobutyraldehyde + L-Alanine (R08714, EC 2.6.1.113). Catalysed by putrescine---pyruvate transaminase: CV_2025.
* Spermidine => 4-Aminobutyraldehyde. Spermidine + Oxygen + H2O <=> 1,3-Diaminopropane + 4-Aminobutyraldehyde + Hydrogen peroxide (R01914, EC 1.5.99.6). Catalysed by spermidine dehydrogenase: CV_3055.
* Spermidine => 4-Aminobutyraldehyde. Spermidine + Acceptor + H2O <=> 1,3-Diaminopropane + 4-Aminobutyraldehyde + Reduced acceptor (R01915, EC 1.5.99.6). Catalysed by spermidine dehydrogenase: CV_3055.
* L-Glutamate 5-semialdehyde => L-Glutamate. L-Glutamate 5-semialdehyde + NAD+ + H2O <=> L-Glutamate + NADH + H+ (R00245, EC 1.2.1.88). Catalysed by RHH-type transcriptional regulator, proline utilization regulon repressor / proline dehydrogenase / delta 1-pyrroline-5-carboxylate dehydrogenase: putA.
* (S)-1-Pyrroline-5-carboxylate => L-Glutamate. (S)-1-Pyrroline-5-carboxylate + NAD+ + 2 H2O <=> L-Glutamate + NADH + H+ (R00707, EC 1.2.1.88). Catalysed by RHH-type transcriptional regulator, proline utilization regulon repressor / proline dehydrogenase / delta 1-pyrroline-5-carboxylate dehydrogenase: putA.
* L-1-Pyrroline-3-hydroxy-5-carboxylate => Hydroxyproline. Hydroxyproline + NAD+ <=> L-1-Pyrroline-3-hydroxy-5-carboxylate + NADH + H+ (R03291, EC 1.5.1.2). Catalysed by pyrroline-5-carboxylate reductase: proC.
* L-1-Pyrroline-3-hydroxy-5-carboxylate => Hydroxyproline. Hydroxyproline + NADP+ <=> L-1-Pyrroline-3-hydroxy-5-carboxylate + NADPH + H+ (R03293, EC 1.5.1.2). Catalysed by pyrroline-5-carboxylate reductase: proC.
* L-4-Hydroxyglutamate semialdehyde => L-erythro-4-Hydroxyglutamate. L-erythro-4-Hydroxyglutamate + NADH + H+ <=> L-4-Hydroxyglutamate semialdehyde + NAD+ + H2O (R05051, EC 1.2.1.88). Catalysed by RHH-type transcriptional regulator, proline utilization regulon repressor / proline dehydrogenase / delta 1-pyrroline-5-carboxylate dehydrogenase: putA.
* L-1-Pyrroline-3-hydroxy-5-carboxylate => L-erythro-4-Hydroxyglutamate. L-1-Pyrroline-3-hydroxy-5-carboxylate + NAD+ + 2 H2O <=> L-erythro-4-Hydroxyglutamate + NADH + H+ (R04444, EC 1.2.1.88). Catalysed by RHH-type transcriptional regulator, proline utilization regulon repressor / proline dehydrogenase / delta 1-pyrroline-5-carboxylate dehydrogenase: putA.
* L-1-Pyrroline-3-hydroxy-5-carboxylate => L-erythro-4-Hydroxyglutamate. L-1-Pyrroline-3-hydroxy-5-carboxylate + NADP+ + 2 H2O <=> L-erythro-4-Hydroxyglutamate + NADPH + H+ (R04445, EC 1.2.1.88). Catalysed by RHH-type transcriptional regulator, proline utilization regulon repressor / proline dehydrogenase / delta 1-pyrroline-5-carboxylate dehydrogenase: putA.

## Modules complete in this genome
* Proline biosynthesis, glutamate => proline (M00015)
* Arginine succinyltransferase pathway, arginine => glutamate (M00879)
* Proline degradation, proline => glutamate (M00970)
